Organism: Nicotiana tomentosiformis
Source: PlantRegMap

Genes with the motif in their promoter (466):
accD, LOC104084559, LOC104084621, LOC104084685, LOC104084807, LOC104084887, LOC104084917, LOC104084947, LOC104085191, LOC104085242, LOC104085271, LOC104085346, LOC104085367, LOC104085399, LOC104085570, LOC104085587, LOC104085593, LOC104085737, LOC104085758, LOC104085864, LOC104086022, LOC104086069, LOC104086117, LOC104086134, LOC104086170,
LOC104086208, LOC104086242, LOC104086451, LOC104086452, LOC104086582, LOC104086597, LOC104086639, LOC104086661, LOC104086746, LOC104086848, LOC104086863, LOC104086885, LOC104087193, LOC104087399, LOC104087464, LOC104087494, LOC104087614, LOC104087801, LOC104088001, LOC104088060, LOC104088108, LOC104088116, LOC104088124, LOC104088152, LOC104088170,
LOC104088508, LOC104088577, LOC104088597, LOC104088651, LOC104088691, LOC104088756, LOC104088791, LOC104089189, LOC104089190, LOC104089310, LOC104089691, LOC104089885, LOC104090014, LOC104090183, LOC104090264, LOC104090318, LOC104090337, LOC104090451, LOC104090501, LOC104090551, LOC104090664, LOC104090763, LOC104090793, LOC104090947, LOC104091099,
LOC104091113, LOC104091319, LOC104091356, LOC104091459, LOC104091468, LOC104091475, LOC104091511, LOC104091616, LOC104091619, LOC104091636, LOC104091781, LOC104091816, LOC104091818, LOC104091856, LOC104091955, LOC104092097, LOC104092108, LOC104092249, LOC104092273, LOC104092348, LOC104092363, LOC104092381, LOC104092509, LOC104092723, LOC104092763,
LOC104092901, LOC104092903, LOC104092909, LOC104092968, LOC104093040, LOC104093051, LOC104093196, LOC104093389, LOC104093470, LOC104093472, LOC104093615, LOC104093698, LOC104093764, LOC104093813, LOC104093817, LOC104093841, LOC104093976, LOC104094085, LOC104094186, LOC104094192, LOC104094196, LOC104094249, LOC104094280, LOC104094377, LOC104094412,
LOC104094557, LOC104094694, LOC104094774, LOC104094960, LOC104095035, LOC104095095, LOC104095115, LOC104095264, LOC104095372, LOC104095829, LOC104095916, LOC104096313, LOC104096315, LOC104096317, LOC104096330, LOC104096378, LOC104096485, LOC104096550, LOC104096600, LOC104096616, LOC104096772, LOC104096823, LOC104096903, LOC104096922, LOC104096941,
LOC104096960, LOC104096994, LOC104097002, LOC104097063, LOC104097124, LOC104097375, LOC104097465, LOC104097472, LOC104097561, LOC104097607, LOC104097628, LOC104097733, LOC104097741, LOC104097801, LOC104097818, LOC104097890, LOC104098197, LOC104098198, LOC104098251, LOC104098268, LOC104098382, LOC104098416, LOC104098542, LOC104098554, LOC104098587,
LOC104098691, LOC104098728, LOC104098746, LOC104098786, LOC104098815, LOC104098816, LOC104098909, LOC104098926, LOC104098950, LOC104099210, LOC104099321, LOC104099328, LOC104099423, LOC104099610, LOC104099699, LOC104099759, LOC104099802, LOC104099807, LOC104099966, LOC104100042, LOC104100052, LOC104100081, LOC104100082, LOC104100091, LOC104100253,
LOC104100259, LOC104100527, LOC104100641, LOC104100698, LOC104100752, LOC104101243, LOC104101279, LOC104101331, LOC104101399, LOC104101400, LOC104101443, LOC104101590, LOC104101640, LOC104101655, LOC104101764, LOC104101910, LOC104101950, LOC104102033, LOC104102073, LOC104102164, LOC104102239, LOC104102306, LOC104102431, LOC104102526, LOC104102730,
LOC104102822, LOC104102926, LOC104103053, LOC104103147, LOC104103211, LOC104103281, LOC104103299, LOC104103323, LOC104103653, LOC104103712, LOC104103798, LOC104103880, LOC104103884, LOC104103899, LOC104104021, LOC104104068, LOC104104093, LOC104104116, LOC104104164, LOC104104229, LOC104104573, LOC104104579, LOC104104624, LOC104104636, LOC104104838,
LOC104104845, LOC104104892, LOC104104911, LOC104104965, LOC104105164, LOC104105190, LOC104105224, LOC104105299, LOC104105545, LOC104105576, LOC104105595, LOC104105638, LOC104105797, LOC104105828, LOC104105865, LOC104105912, LOC104105974, LOC104106319, LOC104106488, LOC104106711, LOC104106796, LOC104106890, LOC104106922, LOC104107055, LOC104107083,
LOC104107084, LOC104107122, LOC104107129, LOC104107245, LOC104107332, LOC104107447, LOC104107499, LOC104107541, LOC104107609, LOC104107615, LOC104107746, LOC104107811, LOC104107851, LOC104107978, LOC104108049, LOC104108207, LOC104108208, LOC104108287, LOC104108468, LOC104108563, LOC104108676, LOC104108790, LOC104108901, LOC104109050, LOC104109122,
LOC104109200, LOC104109238, LOC104109386, LOC104109643, LOC104109700, LOC104109795, LOC104109942, LOC104109947, LOC104109993, LOC104110027, LOC104110059, LOC104110110, LOC104110124, LOC104110147, LOC104110153, LOC104110435, LOC104110517, LOC104110543, LOC104110591, LOC104110620, LOC104110638, LOC104110644, LOC104110664, LOC104110777, LOC104110845,
LOC104110935, LOC104110972, LOC104111201, LOC104111239, LOC104111312, LOC104111379, LOC104111411, LOC104111605, LOC104111633, LOC104111648, LOC104111653, LOC104111770, LOC104111897, LOC104112088, LOC104112192, LOC104112212, LOC104112232, LOC104112250, LOC104112287, LOC104112288, LOC104112506, LOC104112545, LOC104112736, LOC104112821, LOC104112895,
LOC104112913, LOC104113091, LOC104113105, LOC104113122, LOC104113315, LOC104113343, LOC104113898, LOC104113923, LOC104114004, LOC104114225, LOC104114327, LOC104114371, LOC104114391, LOC104114476, LOC104114545, LOC104114597, LOC104114787, LOC104114843, LOC104114879, LOC104114929, LOC104114936, LOC104114999, LOC104115066, LOC104115103, LOC104115159,
LOC104115181, LOC104115227, LOC104115362, LOC104115469, LOC104115548, LOC104115584, LOC104115589, LOC104115719, LOC104115726, LOC104115754, LOC104115887, LOC104116034, LOC104116189, LOC104116311, LOC104116419, LOC104116549, LOC104116643, LOC104116649, LOC104116762, LOC104116777, LOC104116843, LOC104116928, LOC104116937, LOC104117033, LOC104117076,
LOC104117121, LOC104117228, LOC104117286, LOC104117416, LOC104117453, LOC104117590, LOC104117689, LOC104117733, LOC104117751, LOC104117884, LOC104117896, LOC104117916, LOC104118004, LOC104118141, LOC104118145, LOC104118199, LOC104118229, LOC104118233, LOC104118247, LOC104118262, LOC104118267, LOC104118365, LOC104118395, LOC104118736, LOC104118757,
LOC104118809, LOC104119080, LOC104119093, LOC104119126, LOC104119149, LOC104119212, LOC104119472, LOC104119502, LOC104119755, LOC104119757, LOC104119759, LOC104119781, LOC104119814, LOC104119843, LOC104119853, LOC104119966, LOC104120026, LOC104120155, LOC104120276, LOC104120498, LOC104120506, LOC104120614, LOC104120885, LOC104120907, LOC104121079,
LOC104121138, LOC104121191, LOC104121211, LOC104121225, LOC104121248, LOC104121300, LOC104121402, psbD, rps12, TRNAE-CUC, TRNAF-GAA, TRNAI-AAU, TRNAP-CGG, TRNAP-UGG, TRNAR-ACG, TRNAS-GCU

Regulon: LOC104108442 targets
